Porphyrin metabolism - Desulfitobacterium elongatum NIT-TF6
KEGG pathway delo00860
Organism: Desulfitobacterium elongatum NIT-TF6
Genes are placed on KEGG's reference pathway by orthology. The organism may not use every step.
Only part of this genome's gene assignments is listed here.
Class: Metabolism > Metabolism of cofactors and vitamins

[Heme biosynthesis, archaea, siroheme => heme (module M00847, partly present)]
1. Siroheme => 12,18-Didecarboxysiroheme. Reaction R12000.
2. 12,18-Didecarboxysiroheme <=> Fe-coproporphyrin III (R12001). Catalysed by Fe-coproporphyrin III synthase: nirJ1 (DESULF6_18630).
3. Fe-coproporphyrin III => Heme. Fe-coproporphyrin III + 2 S-Adenosyl-L-methionine <=> Heme + 2 CO2 + 2 5'-Deoxyadenosine + 2 L-Methionine (R12002, EC 1.3.98.6). Catalysed by AdoMet-dependent heme synthase: nirJ2 (DESULF6_18650).

[Further reactions]
- Uroporphyrinogen III => Precorrin 2. 2 S-Adenosyl-L-methionine + Uroporphyrinogen III <=> 2 S-Adenosyl-L-homocysteine + Precorrin 2 (R03194, EC 2.1.1.107). Catalysed by uroporphyrinogen III methyltransferase / synthase: cobA (DESULF6_18620).
- Cobalt-sirohydrochlorin => Cobalt-factor III. Cobalt-sirohydrochlorin + S-Adenosyl-L-methionine <=> Cobalt-factor III + S-Adenosyl-L-homocysteine (R05808, EC 2.1.1.151). Catalysed by precorrin-2/cobalt-factor-2 C20-methyltransferase: cobI (DESULF6_36070).
- Cobalt-factor III => Cobalt-precorrin 4. S-Adenosyl-L-methionine + Cobalt-factor III + Reduced acceptor <=> S-Adenosyl-L-homocysteine + Cobalt-precorrin 4 + Acceptor (R11580, EC 2.1.1.272). Catalysed by precorrin-3B C17-methyltransferase / cobalt-factor III methyltransferase: cobJ (DESULF6_36040).
- Precorrin 2 => Precorrin 3A. S-Adenosyl-L-methionine + Precorrin 2 <=> S-Adenosyl-L-homocysteine + Precorrin 3A + H+ (R03948, EC 2.1.1.130). Catalysed by precorrin-2/cobalt-factor-2 C20-methyltransferase: cobI.
- Precorrin 3B => Precorrin 4. S-Adenosyl-L-methionine + Precorrin 3B <=> S-Adenosyl-L-homocysteine + Precorrin 4 (R05180, EC 2.1.1.131). Catalysed by precorrin-3B C17-methyltransferase / cobalt-factor III methyltransferase: cobJ.
- L-Glutamyl-tRNA(Glu) => (S)-4-Amino-5-oxopentanoate. L-Glutamyl-tRNA(Glu) + NADPH + H+ <=> (S)-4-Amino-5-oxopentanoate + tRNA(Glu) + NADP+ (R04109, EC 1.2.1.70). Catalysed by glutamyl-tRNA reductase: hemA (DESULF6_18600).
- Hydroxymethylbilane => Uroporphyrinogen III. Hydroxymethylbilane <=> Uroporphyrinogen III + H2O (R03165, EC 4.2.1.75). Catalysed by uroporphyrinogen III methyltransferase / synthase: cobA.
